Organism: Oceanihabitans sediminis. Proteins placed by automatic annotation (unreviewed entries).

Sub-pathway: phosphatidylethanolamine from CDP-diacylglycerol
Step 2 of 2: phosphatidylserine decarboxylase (EC 4.1.1.65). Genes: psd (DU428_09910, A0A368P478)
  a 1,2-diacyl-sn-glycero-3-phospho-L-serine + H(+) = a 1,2-diacyl-sn-glycero-3-phosphoethanolamine + CO2 [RHEA:20828]

Pathway: phosphatidylethanolamine biosynthesis (phospholipid metabolism) in Oceanihabitans sediminis.
